# Carbohydrate metabolism > starch metabolism > degradation

Organism: Eucalyptus grandis
Source: MapMan bin assignment (PLAZA 5.0)

Carbohydrate metabolism > starch metabolism > degradation > phosphorylation (3):
- LOC104414162 (alpha-glucan water dikinase, chloroplastic)
- LOC104450313 (hypothetical protein)
- LOC104456329 (phosphoglucan, water dikinase, chloroplastic)

Carbohydrate metabolism > starch metabolism > degradation > dephosphorylation (3):
- LOC104419256 (phosphoglucan phosphatase LSF1, chloroplastic)
- LOC104421002 (phosphoglucan phosphatase LSF2, chloroplastic)
- LOC104454126 (phosphoglucan phosphatase DSP4, amyloplastic)

Carbohydrate metabolism > starch metabolism > degradation > hydrolysis and phosphorolysis (14):
LOC104415036, LOC104443441, LOC104453978, LOC104433395, LOC104416288, LOC104439904, LOC104449329, LOC104454143, LOC104420197, LOC104450294, LOC104422020, LOC104449328, LOC104443598, LOC104414396

Carbohydrate metabolism > starch metabolism > degradation > sugar translocation (2):
- LOC104449443 (plastidic glucose transporter 4)
- LOC104450621 (maltose excess protein 1-like, chloroplastic)

Carbohydrate metabolism > starch metabolism > degradation > maltose metabolism (2):
- LOC104425401 (4-alpha-glucanotransferase DPE2)
- LOC104432669 (alpha-glucan phosphorylase, H isozyme)

Identifier: 3.2.3
Parent bin: Carbohydrate metabolism > starch metabolism
Child terms with annotated genes: Carbohydrate metabolism > starch metabolism > degradation > phosphorylation (3); Carbohydrate metabolism > starch metabolism > degradation > dephosphorylation (3); Carbohydrate metabolism > starch metabolism > degradation > hydrolysis and phosphorolysis (14); Carbohydrate metabolism > starch metabolism > degradation > sugar translocation (2); Carbohydrate metabolism > starch metabolism > degradation > maltose metabolism (2)
